Organism: Chlamydomonas reinhardtii
Source: MapMan bin assignment (MapMan 3, JGI v5.5)

Subgroup 1 (2):
CHLRE_12g541352v5, CHLRE_01g002400v5

MapMan bin: lipid metabolism > lipid degradation > lipases > triacylglycerol lipase;lipid metabolism > lipid degradation
Parent bin: lipid metabolism > lipid degradation > lipases > triacylglycerol lipase;lipid metabolism
Child terms with annotated genes: lipid metabolism > lipid degradation > lipases > triacylglycerol lipase;lipid metabolism > lipid degradation > lipases (2)
